AGORA2 Anaerostipes hadrus ERR1022326: Fatty acid synthesis
Organism: Anaerostipes hadrus ERR1022326
95 reactions and 9 genes.

reaction | equation | compartment | EC | gene rule | PMID
3OAS100: 3-oxoacyl-[acyl-carrier-protein] synthase (n-C10:0) | proton + Malonyl-[acyl-carrier protein] + Octanoyl-ACP (n-C8:0ACP) -> 3-Oxodecanoyl-[acyl-carrier protein] + acyl carrier protein + Carbon dioxide | cytosol | 2.3.1.41 | ERR1022326.contigs.RAST.CDS.2106 and ERR1022326.contigs.RAST.CDS.665 | -
3OAR100: 3-oxoacyl-[acyl-carrier-protein] reductase (n-C10:0) | 3-Oxodecanoyl-[acyl-carrier protein] + proton + Nicotinamide adenine dinucleotide phosphate - reduced <-> (R)-3-Hydroxydecanoyl-[acyl-carrier protein] + Nicotinamide adenine dinucleotide phosphate | cytosol | 1.1.1.100 | ERR1022326.contigs.RAST.CDS.2861 or ERR1022326.contigs.RAST.CDS.286 or ERR1022326.contigs.RAST.CDS.2466 or ERR1022326.contigs.RAST.CDS.2107 | -
3OAS10M11: 10-methyl-undecanoyl-ACPmalonyl-[acyl-carrier-protein] C-acyltransferase (decarboxylating) | 10-methyl-undecanoyl-ACP + proton + Malonyl-[acyl-carrier protein] -> 12-methyl-3-oxo-tridecanoyl-ACP + acyl carrier protein + Carbon dioxide | cytosol | 2.3.1.41 | ERR1022326.contigs.RAST.CDS.2106 and ERR1022326.contigs.RAST.CDS.665 | -
3OAR12M13: 12-methyl-3-oxo-tridecanoyl-ACPNADP+ oxidoreductase | 12-methyl-3-oxo-tridecanoyl-ACP + proton + Nicotinamide adenine dinucleotide phosphate - reduced <-> 12-methyl-3-hydroxy-tridecanoyl-ACP + Nicotinamide adenine dinucleotide phosphate | cytosol | 1.1.1.100 | ERR1022326.contigs.RAST.CDS.2466 or ERR1022326.contigs.RAST.CDS.2107 or ERR1022326.contigs.RAST.CDS.286 or ERR1022326.contigs.RAST.CDS.2861 | -
3OAS120: 3-oxoacyl-[acyl-carrier-protein] synthase (n-C12:0) | Decanoyl-ACP (n-C10:0ACP) + proton + Malonyl-[acyl-carrier protein] -> 3-Oxododecanoyl-[acyl-carrier protein] + acyl carrier protein + Carbon dioxide | cytosol | 2.3.1.41 | ERR1022326.contigs.RAST.CDS.665 and ERR1022326.contigs.RAST.CDS.2106 | -
3OAR120: 3-oxoacyl-[acyl-carrier-protein] reductase (n-C12:0) | 3-Oxododecanoyl-[acyl-carrier protein] + proton + Nicotinamide adenine dinucleotide phosphate - reduced <-> (R)-3-Hydroxydodecanoyl-[acyl-carrier protein] + Nicotinamide adenine dinucleotide phosphate | cytosol | 1.1.1.100 | ERR1022326.contigs.RAST.CDS.2107 or ERR1022326.contigs.RAST.CDS.2466 or ERR1022326.contigs.RAST.CDS.2861 or ERR1022326.contigs.RAST.CDS.286 | -
3OAS12M13: 12-methyl-tridecanoyl-ACPmalonyl-[acyl-carrier-protein] C-acyltransferase (decarboxylating) | 12-methyl-tridecanoyl-ACP + proton + Malonyl-[acyl-carrier protein] -> 14-methyl-3-oxo-pentadecanoyl-ACP + acyl carrier protein + Carbon dioxide | cytosol | 2.3.1.41 | ERR1022326.contigs.RAST.CDS.665 and ERR1022326.contigs.RAST.CDS.2106 | -
3OAR14M15: 14-methyl-3-oxo-pentadecanoyl-ACPNADP+ oxidoreductase | 14-methyl-3-oxo-pentadecanoyl-ACP + proton + Nicotinamide adenine dinucleotide phosphate - reduced <-> 14-methyl-3-hydroxy-pentadecanoyl-ACP + Nicotinamide adenine dinucleotide phosphate | cytosol | 1.1.1.100 | ERR1022326.contigs.RAST.CDS.2107 or ERR1022326.contigs.RAST.CDS.2466 or ERR1022326.contigs.RAST.CDS.286 or ERR1022326.contigs.RAST.CDS.2861 | -
3OAS140: 3-oxoacyl-[acyl-carrier-protein] synthase (n-C14:0) | Dodecanoyl-ACP (n-C12:0ACP) + proton + Malonyl-[acyl-carrier protein] -> 3-Oxotetradecanoyl-[acyl-carrier protein] + acyl carrier protein + Carbon dioxide | cytosol | 2.3.1.41 | ERR1022326.contigs.RAST.CDS.665 and ERR1022326.contigs.RAST.CDS.2106 | -
3OAR140: 3-oxoacyl-[acyl-carrier-protein] reductase (n-C14:0) | 3-Oxotetradecanoyl-[acyl-carrier protein] + proton + Nicotinamide adenine dinucleotide phosphate - reduced <-> (R)-3-Hydroxytetradecanoyl-[acyl-carrier protein] + Nicotinamide adenine dinucleotide phosphate | cytosol | 1.1.1.100 | ERR1022326.contigs.RAST.CDS.2861 or ERR1022326.contigs.RAST.CDS.286 or ERR1022326.contigs.RAST.CDS.2466 or ERR1022326.contigs.RAST.CDS.2107 | -
3OAS160: 3-oxoacyl-[acyl-carrier-protein] synthase (n-C16:0) | proton + Malonyl-[acyl-carrier protein] + Myristoyl-ACP (n-C14:0ACP) -> 3-Oxohexadecanoyl-[acyl-carrier protein] + acyl carrier protein + Carbon dioxide | cytosol | 2.3.1.41 | ERR1022326.contigs.RAST.CDS.665 and ERR1022326.contigs.RAST.CDS.2106 | -
3OAR160: 3-oxoacyl-[acyl-carrier-protein] reductase (n-C16:0) | 3-Oxohexadecanoyl-[acyl-carrier protein] + proton + Nicotinamide adenine dinucleotide phosphate - reduced <-> R-3-hydroxypalmitoyl-[acyl-carrier protein] + Nicotinamide adenine dinucleotide phosphate | cytosol | 1.1.1.100 | ERR1022326.contigs.RAST.CDS.286 or ERR1022326.contigs.RAST.CDS.2861 or ERR1022326.contigs.RAST.CDS.2466 or ERR1022326.contigs.RAST.CDS.2107 | -
3OAS180: 3-oxoacyl-[acyl-carrier-protein] synthase (n-C18:0) | proton + Malonyl-[acyl-carrier protein] + Palmitoyl-ACP (n-C16:0ACP) -> 3-Oxooctadecanoyl-[acyl-carrier protein] + acyl carrier protein + Carbon dioxide | cytosol | 2.3.1.41 | ERR1022326.contigs.RAST.CDS.2106 and ERR1022326.contigs.RAST.CDS.665 | -
3OAR180: 3-oxoacyl-[acyl-carrier-protein] reductase (n-C18:0) | 3-Oxooctadecanoyl-[acyl-carrier protein] + proton + Nicotinamide adenine dinucleotide phosphate - reduced <-> (R)-3-Hydroxyoctadecanoyl-[acyl-carrier protein] + Nicotinamide adenine dinucleotide phosphate | cytosol | 1.1.1.100 | ERR1022326.contigs.RAST.CDS.286 or ERR1022326.contigs.RAST.CDS.2861 or ERR1022326.contigs.RAST.CDS.2107 or ERR1022326.contigs.RAST.CDS.2466 | -
3OAS2M3: 2-methylpropionyl-ACPmalonyl-[acyl-carrier-protein] C-acyltransferase (decarboxylating) | 2-methylpropionyl-ACP,isobutyryl-ACP + proton + Malonyl-[acyl-carrier protein] -> 4-methyl-3-oxo-pentanoyl-ACP + acyl carrier protein + Carbon dioxide | cytosol | 2.3.1.41 | ERR1022326.contigs.RAST.CDS.2106 and ERR1022326.contigs.RAST.CDS.665 | -
3OAR4M5: 4-methyl-3-oxo-pentanoyl-ACPNADP+ oxidoreductase | 4-methyl-3-oxo-pentanoyl-ACP + proton + Nicotinamide adenine dinucleotide phosphate - reduced <-> 4-methyl-3-hydroxy-pentanoyl-ACP + Nicotinamide adenine dinucleotide phosphate | cytosol | 1.1.1.100 | ERR1022326.contigs.RAST.CDS.2466 or ERR1022326.contigs.RAST.CDS.2107 or ERR1022326.contigs.RAST.CDS.286 or ERR1022326.contigs.RAST.CDS.2861 | -
3OAS3M4: 3-methylbutanoyl-ACPmalonyl-[acyl-carrier-protein] C-acyltransferase (decarboxylating) | 3-methylbutanoyl-ACP,isovaleryl-ACP + proton + Malonyl-[acyl-carrier protein] -> 5-methyl-3-oxo-hexanoyl-ACP + acyl carrier protein + Carbon dioxide | cytosol | 2.3.1.41 | ERR1022326.contigs.RAST.CDS.2106 and ERR1022326.contigs.RAST.CDS.665 | -
3OAR5M6: 5-methyl-3-oxo-hexanoyl-ACPNADP+ oxidoreductase | 5-methyl-3-oxo-hexanoyl-ACP + proton + Nicotinamide adenine dinucleotide phosphate - reduced <-> 5-methyl-3-hydroxy-hexanoyl-ACP + Nicotinamide adenine dinucleotide phosphate | cytosol | 1.1.1.100 | ERR1022326.contigs.RAST.CDS.2861 or ERR1022326.contigs.RAST.CDS.286 or ERR1022326.contigs.RAST.CDS.2466 or ERR1022326.contigs.RAST.CDS.2107 | -
3HAD5M6: 5-methyl-3-hydroxy-hexanoyl-ACP hydro-lyase | 5-methyl-3-hydroxy-hexanoyl-ACP -> 5-methyl-trans-hex-2-enoyl-ACP + Water | cytosol | 4.2.1.59 | - | -
EAR5M6: 5mthex2eACP[c][e]:nad[c]P+ oxidoreductase (A-specific) | 5-methyl-trans-hex-2-enoyl-ACP + proton + Nicotinamide adenine dinucleotide phosphate - reduced -> 5-methyl-hexanoyl-ACP + Nicotinamide adenine dinucleotide phosphate | cytosol | 1.3.1.10 | - | -
3OAS5M6: 5-methyl-hexanoyl-ACPmalonyl-[acyl-carrier-protein] C-acyltransferase (decarboxylating) | 5-methyl-hexanoyl-ACP + proton + Malonyl-[acyl-carrier protein] -> 7-methyl-3-oxo-octanoyl-ACP + acyl carrier protein + Carbon dioxide | cytosol | 2.3.1.41 | ERR1022326.contigs.RAST.CDS.665 and ERR1022326.contigs.RAST.CDS.2106 | -
3OAR7M8: 7-methyl-3-oxo-octanoyl-ACPNADP+ oxidoreductase | 7-methyl-3-oxo-octanoyl-ACP + proton + Nicotinamide adenine dinucleotide phosphate - reduced <-> 7-methyl-3-hydroxy-octanoyl-ACP + Nicotinamide adenine dinucleotide phosphate | cytosol | 1.1.1.100 | ERR1022326.contigs.RAST.CDS.2466 or ERR1022326.contigs.RAST.CDS.2107 or ERR1022326.contigs.RAST.CDS.286 or ERR1022326.contigs.RAST.CDS.2861 | -
3HAD7M8: 7-methyl-3-hydroxy-octanoyl-ACP hydro-lyase | 7-methyl-3-hydroxy-octanoyl-ACP -> 7-methyl-trans-oct-2-enoyl-ACP + Water | cytosol | 4.2.1.59 | - | -
EAR7M8: 7mtoct2eACP[c][e]:nad[c]P+ oxidoreductase (A-specific) | 7-methyl-trans-oct-2-enoyl-ACP + proton + Nicotinamide adenine dinucleotide phosphate - reduced -> 7-methyl-octanoyl-ACP + Nicotinamide adenine dinucleotide phosphate | cytosol | 1.3.1.10 | - | -
3OAS7M8: 7-methyl-octanoyl-ACPmalonyl-[acyl-carrier-protein] C-acyltransferase (decarboxylating) | 7-methyl-octanoyl-ACP + proton + Malonyl-[acyl-carrier protein] -> 9-methyl-3-oxo-decanoyl-ACP + acyl carrier protein + Carbon dioxide | cytosol | 2.3.1.41 | ERR1022326.contigs.RAST.CDS.665 and ERR1022326.contigs.RAST.CDS.2106 | -
3OAR9M10: 9-methyl-3-oxo-decanoyl-ACPNADP+ oxidoreductase | 9-methyl-3-oxo-decanoyl-ACP + proton + Nicotinamide adenine dinucleotide phosphate - reduced <-> 9-methyl-3-hydroxy-decanoyl-ACP + Nicotinamide adenine dinucleotide phosphate | cytosol | 1.1.1.100 | ERR1022326.contigs.RAST.CDS.2861 or ERR1022326.contigs.RAST.CDS.286 or ERR1022326.contigs.RAST.CDS.2466 or ERR1022326.contigs.RAST.CDS.2107 | -
3HAD9M10: 9-methyl-3-hydroxy-decanoyl-ACP hydro-lyase | 9-methyl-3-hydroxy-decanoyl-ACP -> 9-methyl-trans-dec-2-enoyl-ACP + Water | cytosol | 4.2.1.59 | - | -
EAR9M10: 9mtdec2eACP[c][e]:nad[c]P+ oxidoreductase (A-specific | 9-methyl-trans-dec-2-enoyl-ACP + proton + Nicotinamide adenine dinucleotide phosphate - reduced -> 9-methyl-decanoyl-ACP + Nicotinamide adenine dinucleotide phosphate | cytosol | 1.3.1.10 | - | -
3OAS9M10: 9-methyl-decanoyl-ACPmalonyl-[acyl-carrier-protein] C-acyltransferase (decarboxylating) | 9-methyl-decanoyl-ACP + proton + Malonyl-[acyl-carrier protein] -> 11-methyl-3-oxo-dodecanoyl-ACP + acyl carrier protein + Carbon dioxide | cytosol | 2.3.1.41 | ERR1022326.contigs.RAST.CDS.2106 and ERR1022326.contigs.RAST.CDS.665 | -
3OAR11M12: 11-methyl-3-oxo-dodecanoyl-ACPNADP+ oxidoreductase | 11-methyl-3-oxo-dodecanoyl-ACP + proton + Nicotinamide adenine dinucleotide phosphate - reduced <-> 11-methyl-3-hydroxy-dodecanoyl-ACP + Nicotinamide adenine dinucleotide phosphate | cytosol | 1.1.1.100 | ERR1022326.contigs.RAST.CDS.2466 or ERR1022326.contigs.RAST.CDS.2107 or ERR1022326.contigs.RAST.CDS.2861 or ERR1022326.contigs.RAST.CDS.286 | -
3HAD11M12: 11-methyl-3-hydroxy-dodecanoyl-ACP hydro-lyase | 11-methyl-3-hydroxy-dodecanoyl-ACP -> 11-methyl-trans-dodec-2-enoyl-ACP + Water | cytosol | 4.2.1.59 | - | -
EAR11M12: 11mtddec2eACP[c][e]:nad[c]P+ oxidoreductase (A-specific) | 11-methyl-trans-dodec-2-enoyl-ACP + proton + Nicotinamide adenine dinucleotide phosphate - reduced -> 11-methyl-dodecanoyl-ACP + Nicotinamide adenine dinucleotide phosphate | cytosol | 1.3.1.10 | - | -
3OAS11M12: 11-methyl-dodecanoyl-ACPmalonyl-[acyl-carrier-protein] C-acyltransferase (decarboxylating) | 11-methyl-dodecanoyl-ACP + proton + Malonyl-[acyl-carrier protein] -> 13-methyl-3-oxo-tetra-decanoyl-ACP + acyl carrier protein + Carbon dioxide | cytosol | 2.3.1.41 | ERR1022326.contigs.RAST.CDS.665 and ERR1022326.contigs.RAST.CDS.2106 | -
3OAR13M14: 13-methyl-3-oxo-tetra-decanoyl-ACPNADP+ oxidoreductase | 13-methyl-3-oxo-tetra-decanoyl-ACP + proton + Nicotinamide adenine dinucleotide phosphate - reduced <-> 13-methyl-3-hydroxy-tetra-decanoyl-ACP + Nicotinamide adenine dinucleotide phosphate | cytosol | 1.1.1.100 | ERR1022326.contigs.RAST.CDS.2107 or ERR1022326.contigs.RAST.CDS.2466 or ERR1022326.contigs.RAST.CDS.2861 or ERR1022326.contigs.RAST.CDS.286 | -
3HAD13M14: 13-methyl-3-hydroxy-tetra-decanoyl-ACP hydro-lyase | 13-methyl-3-hydroxy-tetra-decanoyl-ACP -> 13-methyl-trans-tetra-dec-2-enoyl-ACP + Water | cytosol | 4.2.1.59 | - | -
EAR13M14: 13mtmrs2eACP[c][e]:nad[c]P+ oxidoreductase (A-specific) | 13-methyl-trans-tetra-dec-2-enoyl-ACP + proton + Nicotinamide adenine dinucleotide phosphate - reduced -> 13-methyl-tetra-decanoyl-ACP + Nicotinamide adenine dinucleotide phosphate | cytosol | 1.3.1.10 | - | -
3OAS13M14: 13-methyl-tetra-decanoyl-ACPmalonyl-[acyl-carrier-protein] C-acyltransferase (decarboxylating) | 13-methyl-tetra-decanoyl-ACP + proton + Malonyl-[acyl-carrier protein] -> 15-methyl-3-oxo-hexa-decanoyl-ACP + acyl carrier protein + Carbon dioxide | cytosol | 2.3.1.41 | ERR1022326.contigs.RAST.CDS.2106 and ERR1022326.contigs.RAST.CDS.665 | -
3OAR15M16: 15-methyl-3-oxo-hexa-decanoyl-ACPNADP+ oxidoreductase | 15-methyl-3-oxo-hexa-decanoyl-ACP + proton + Nicotinamide adenine dinucleotide phosphate - reduced <-> 15-methyl-3-hydroxy-hexa-decanoyl-ACP + Nicotinamide adenine dinucleotide phosphate | cytosol | 1.1.1.100 | ERR1022326.contigs.RAST.CDS.2466 or ERR1022326.contigs.RAST.CDS.2107 or ERR1022326.contigs.RAST.CDS.286 or ERR1022326.contigs.RAST.CDS.2861 | -
3HAD15M16: 15-methyl-3-hydroxy-hexa-decanoyl-ACP hydro-lyase | 15-methyl-3-hydroxy-hexa-decanoyl-ACP -> 15-methyl-trans-hexa-dec-2-enoyl-ACP + Water | cytosol | 4.2.1.59 | - | -
EAR15M16: 15mtpalm2eACP[c][e]:nad[c]P+ oxidoreductase (A-specific) | 15-methyl-trans-hexa-dec-2-enoyl-ACP + proton + Nicotinamide adenine dinucleotide phosphate - reduced -> 15-methyl-hexa-decanoyl-ACP + Nicotinamide adenine dinucleotide phosphate | cytosol | 1.3.1.10 | - | -
3OAS4M3O6: 4-methyl-3-oxo-hexanoyl-ACPmalonyl-[acyl-carrier-protein] C-acyltransferase (decarboxylating) | 2-methylbutanoyl-ACP,2-methylbutyryl-ACP + proton + Malonyl-[acyl-carrier protein] -> 4-methyl-3-oxo-hexanoyl-ACP + acyl carrier protein + Carbon dioxide | cytosol | 2.3.1.41 | ERR1022326.contigs.RAST.CDS.2106 and ERR1022326.contigs.RAST.CDS.665 | -
3OAR4M6: 4-methyl-3-oxo-hexanoyl-ACPNADP+ oxidoreductase | 4-methyl-3-oxo-hexanoyl-ACP + proton + Nicotinamide adenine dinucleotide phosphate - reduced <-> 4-methyl-3-hydroxy-hexanoyl-ACP + Nicotinamide adenine dinucleotide phosphate | cytosol | 1.1.1.100 | ERR1022326.contigs.RAST.CDS.286 or ERR1022326.contigs.RAST.CDS.2861 or ERR1022326.contigs.RAST.CDS.2466 or ERR1022326.contigs.RAST.CDS.2107 | -
3HAD4M6: 4-methyl-3-hydroxy-hexanoyl-ACP hydro-lyase | 4-methyl-3-hydroxy-hexanoyl-ACP -> 4-methyl-trans-hex-2-enoyl-ACP + Water | cytosol | 4.2.1.59 | - | -
EAR4M6: 4mthex2eACP[c][e]:nad[c]P+ oxidoreductase (A-specific) | 4-methyl-trans-hex-2-enoyl-ACP + proton + Nicotinamide adenine dinucleotide phosphate - reduced -> 4-methyl-hexanoyl-ACP + Nicotinamide adenine dinucleotide phosphate | cytosol | 1.3.1.10 | - | -
3OAS4M6: 4-methyl-hexanoyl-ACPmalonyl-[acyl-carrier-protein] C-acyltransferase (decarboxylating) | 4-methyl-hexanoyl-ACP + proton + Malonyl-[acyl-carrier protein] -> 6-methyl-3-oxo-octanoyl-ACP + acyl carrier protein + Carbon dioxide | cytosol | 2.3.1.41 | ERR1022326.contigs.RAST.CDS.2106 and ERR1022326.contigs.RAST.CDS.665 | -
3OAR6M8: 6-methyl-3-oxo-octanoyl-ACPNADP+ oxidoreductase | 6-methyl-3-oxo-octanoyl-ACP + proton + Nicotinamide adenine dinucleotide phosphate - reduced <-> 6-methyl-3-hydroxy-octanoyl-ACP + Nicotinamide adenine dinucleotide phosphate | cytosol | 1.1.1.100 | ERR1022326.contigs.RAST.CDS.2466 or ERR1022326.contigs.RAST.CDS.2107 or ERR1022326.contigs.RAST.CDS.2861 or ERR1022326.contigs.RAST.CDS.286 | -
3HAD6M8: 6-methyl-3-hydroxy-octanoyl-ACP hydro-lyase | 6-methyl-3-hydroxy-octanoyl-ACP -> 6-methyl-trans-oct-2-enoyl-ACP + Water | cytosol | 4.2.1.59 | - | -
EAR6M8: 6mtoct2eACP[c][e]:nad[c]P+ oxidoreductase (A-specific) | 6-methyl-trans-oct-2-enoyl-ACP + proton + Nicotinamide adenine dinucleotide phosphate - reduced -> 6-methyl-octanoyl-ACP + Nicotinamide adenine dinucleotide phosphate | cytosol | 1.3.1.10 | - | -
3OAS6M8: 6-methyl-octanoyl-ACPmalonyl-[acyl-carrier-protein] C-acyltransferase (decarboxylating) | 6-methyl-octanoyl-ACP + proton + Malonyl-[acyl-carrier protein] -> 8-methyl-3-oxo-decanoyl-ACP + acyl carrier protein + Carbon dioxide | cytosol | 2.3.1.41 | ERR1022326.contigs.RAST.CDS.2106 and ERR1022326.contigs.RAST.CDS.665 | -
3OAR8M10: 8-methyl-3-oxo-decanoyl-ACPNADP+ oxidoreductase | 8-methyl-3-oxo-decanoyl-ACP + proton + Nicotinamide adenine dinucleotide phosphate - reduced <-> 8-methyl-3-hydroxy-decanoyl-ACP + Nicotinamide adenine dinucleotide phosphate | cytosol | 1.1.1.100 | ERR1022326.contigs.RAST.CDS.286 or ERR1022326.contigs.RAST.CDS.2861 or ERR1022326.contigs.RAST.CDS.2466 or ERR1022326.contigs.RAST.CDS.2107 | -
3HAD8M10: 8-methyl-3-hydroxy-decanoyl-ACP hydro-lyase | 8-methyl-3-hydroxy-decanoyl-ACP -> 8-methyl-trans-dec-2-enoyl-ACP + Water | cytosol | 4.2.1.59 | - | -
EAR8M10: 8mtdec2eACP[c][e]:nad[c]P+ oxidoreductase (A-specific) | 8-methyl-trans-dec-2-enoyl-ACP + proton + Nicotinamide adenine dinucleotide phosphate - reduced -> 8-methyl-decanoyl-ACP + Nicotinamide adenine dinucleotide phosphate | cytosol | 1.3.1.10 | - | -
3OAS8M10: 8-methyl-decanoyl-ACPmalonyl-[acyl-carrier-protein] C-acyltransferase (decarboxylating) | 8-methyl-decanoyl-ACP + proton + Malonyl-[acyl-carrier protein] -> 10-methyl-3-oxo-dodecanoyl-ACP + acyl carrier protein + Carbon dioxide | cytosol | 2.3.1.41 | ERR1022326.contigs.RAST.CDS.665 and ERR1022326.contigs.RAST.CDS.2106 | -
3OAR10M12: 10-methyl-3-oxo-dodecanoyl-ACPNADP+ oxidoreductase | 10-methyl-3-oxo-dodecanoyl-ACP + proton + Nicotinamide adenine dinucleotide phosphate - reduced <-> 10-methyl-3-hydroxy-dodecanoyl-ACP + Nicotinamide adenine dinucleotide phosphate | cytosol | 1.1.1.100 | ERR1022326.contigs.RAST.CDS.2861 or ERR1022326.contigs.RAST.CDS.286 or ERR1022326.contigs.RAST.CDS.2107 or ERR1022326.contigs.RAST.CDS.2466 | -
3HAD10M12: 10-methyl-3-hydroxy-dodecanoyl-ACP hydro-lyase | 10-methyl-3-hydroxy-dodecanoyl-ACP -> 10-methyl-trans-dodec-2-enoyl-ACP + Water | cytosol | 4.2.1.59 | - | -
EAR10M12: 10mtddec2eACP[c][e]:nad[c]P+ oxidoreductase (A-specific) | 10-methyl-trans-dodec-2-enoyl-ACP + proton + Nicotinamide adenine dinucleotide phosphate - reduced -> 10-methyl-dodecanoyl-ACP + Nicotinamide adenine dinucleotide phosphate | cytosol | 1.3.1.10 | - | -
3OAS10M12: 10-methyl-dodecanoyl-ACPmalonyl-[acyl-carrier-protein] C-acyltransferase (decarboxylating) | 10-methyl-dodecanoyl-ACP + proton + Malonyl-[acyl-carrier protein] -> 12-methyl-3-oxo-tetra-decanoyl-ACP + acyl carrier protein + Carbon dioxide | cytosol | 2.3.1.41 | ERR1022326.contigs.RAST.CDS.665 and ERR1022326.contigs.RAST.CDS.2106 | -
3OAR12M14: 12-methyl-3-oxo-tetra-decanoyl-ACPNADP+ oxidoreductase | 12-methyl-3-oxo-tetra-decanoyl-ACP + proton + Nicotinamide adenine dinucleotide phosphate - reduced <-> 12-methyl-3-hydroxy-tetra-decanoyl-ACP + Nicotinamide adenine dinucleotide phosphate | cytosol | 1.1.1.100 | ERR1022326.contigs.RAST.CDS.2107 or ERR1022326.contigs.RAST.CDS.2466 or ERR1022326.contigs.RAST.CDS.286 or ERR1022326.contigs.RAST.CDS.2861 | -
3HAD12M14: 12-methyl-3-hydroxy-tetra-decanoyl-ACP hydro-lyase | 12-methyl-3-hydroxy-tetra-decanoyl-ACP -> 12-methyl-trans-tetra-dec-2-enoyl-ACP + Water | cytosol | 4.2.1.59 | - | -
EAR12M14: 12mtmrs2eACP[c][e]:nad[c]P+ oxidoreductase (A-specific) | 12-methyl-trans-tetra-dec-2-enoyl-ACP + proton + Nicotinamide adenine dinucleotide phosphate - reduced -> 12-methyl-tetra-decanoyl-ACP + Nicotinamide adenine dinucleotide phosphate | cytosol | 1.3.1.10 | - | -
3OAS12M14: 12-methyl-tetra-decanoyl-ACPmalonyl-[acyl-carrier-protein] C-acyltransferase (decarboxylating) | 12-methyl-tetra-decanoyl-ACP + proton + Malonyl-[acyl-carrier protein] -> 14-methyl-3-oxo-hexa-decanoyl-ACP + acyl carrier protein + Carbon dioxide | cytosol | 2.3.1.41 | ERR1022326.contigs.RAST.CDS.665 and ERR1022326.contigs.RAST.CDS.2106 | -
3OAR14M16: 14-methyl-3-oxo-hexa-decanoyl-ACPNADP+ oxidoreductase | 14-methyl-3-oxo-hexa-decanoyl-ACP + proton + Nicotinamide adenine dinucleotide phosphate - reduced <-> 14-methyl-3-hydroxy-hexa-decanoyl-ACP + Nicotinamide adenine dinucleotide phosphate | cytosol | 1.1.1.100 | ERR1022326.contigs.RAST.CDS.2861 or ERR1022326.contigs.RAST.CDS.286 or ERR1022326.contigs.RAST.CDS.2466 or ERR1022326.contigs.RAST.CDS.2107 | -
3HAD14M16: 14-methyl-3-hydroxy-hexa-decanoyl-ACP hydro-lyase | 14-methyl-3-hydroxy-hexa-decanoyl-ACP -> 14-methyl-trans-hexa-dec-2-enoyl-ACP + Water | cytosol | 4.2.1.59 | - | -
EAR14M16: 14mtpalm2eACP[c][e]:nad[c]P+ oxidoreductase (A-specific) | 14-methyl-trans-hexa-dec-2-enoyl-ACP + proton + Nicotinamide adenine dinucleotide phosphate - reduced -> 14-methyl-hexa-decanoyl-ACP + Nicotinamide adenine dinucleotide phosphate | cytosol | 1.3.1.10 | - | -
3OAS4M5: 4-methyl-pentanoyl-ACPmalonyl-[acyl-carrier-protein] C-acyltransferase (decarboxylating) | 4-methyl-pentanoyl-ACP + proton + Malonyl-[acyl-carrier protein] -> 6-methyl-3-oxo-heptanoyl-ACP + acyl carrier protein + Carbon dioxide | cytosol | 2.3.1.41 | ERR1022326.contigs.RAST.CDS.665 and ERR1022326.contigs.RAST.CDS.2106 | -
3OAR6M7: 6-methyl-3-oxo-heptanoyl-ACPNADP+ oxidoreductase | 6-methyl-3-oxo-heptanoyl-ACP + proton + Nicotinamide adenine dinucleotide phosphate - reduced <-> 6-methyl-3-hydroxy-heptanoyl-ACP + Nicotinamide adenine dinucleotide phosphate | cytosol | 1.1.1.100 | ERR1022326.contigs.RAST.CDS.2107 or ERR1022326.contigs.RAST.CDS.2466 or ERR1022326.contigs.RAST.CDS.286 or ERR1022326.contigs.RAST.CDS.2861 | -
3OAS60: 3-oxoacyl-[acyl-carrier-protein] synthase (n-C6:0) | Butyryl-ACP (n-C4:0ACP) + proton + Malonyl-[acyl-carrier protein] -> 3-Oxohexanoyl-[acyl-carrier protein] + acyl carrier protein + Carbon dioxide | cytosol | 2.3.1.41 | ERR1022326.contigs.RAST.CDS.665 and ERR1022326.contigs.RAST.CDS.2106 | -
3OAR60: 3-oxoacyl-[acyl-carrier-protein] reductase (n-C6:0) | 3-Oxohexanoyl-[acyl-carrier protein] + proton + Nicotinamide adenine dinucleotide phosphate - reduced <-> (R)-3-Hydroxyhexanoyl-[acyl-carrier protein] + Nicotinamide adenine dinucleotide phosphate | cytosol | 1.1.1.100 | ERR1022326.contigs.RAST.CDS.2107 or ERR1022326.contigs.RAST.CDS.2466 or ERR1022326.contigs.RAST.CDS.2861 or ERR1022326.contigs.RAST.CDS.286 | -
3OAS6M7: 6-methyl-heptanoyl-ACPmalonyl-[acyl-carrier-protein] C-acyltransferase (decarboxylating) | 6-methyl-heptanoyl-ACP + proton + Malonyl-[acyl-carrier protein] -> 8-methyl-3-oxo-nonanoyl-ACP + acyl carrier protein + Carbon dioxide | cytosol | 2.3.1.41 | ERR1022326.contigs.RAST.CDS.2106 and ERR1022326.contigs.RAST.CDS.665 | -
3OAR8M9: 8-methyl-3-oxo-nonanoyl-ACPNADP+ oxidoreductase | 8-methyl-3-oxo-nonanoyl-ACP + proton + Nicotinamide adenine dinucleotide phosphate - reduced <-> 8-methyl-3-hydroxy-nonanoyl-ACP + Nicotinamide adenine dinucleotide phosphate | cytosol | 1.1.1.100 | ERR1022326.contigs.RAST.CDS.286 or ERR1022326.contigs.RAST.CDS.2861 or ERR1022326.contigs.RAST.CDS.2466 or ERR1022326.contigs.RAST.CDS.2107 | -
3OAS80: 3-oxoacyl-[acyl-carrier-protein] synthase (n-C8:0) | proton + Hexanoyl-ACP (n-C6:0ACP) + Malonyl-[acyl-carrier protein] -> 3-Oxooctanoyl-[acyl-carrier protein] + acyl carrier protein + Carbon dioxide | cytosol | 2.3.1.41 | ERR1022326.contigs.RAST.CDS.665 and ERR1022326.contigs.RAST.CDS.2106 | -
3OAR80: 3-oxoacyl-[acyl-carrier-protein] reductase (n-C8:0) | 3-Oxooctanoyl-[acyl-carrier protein] + proton + Nicotinamide adenine dinucleotide phosphate - reduced <-> (R)-3-Hydroxyoctanoyl-[acyl-carrier protein] + Nicotinamide adenine dinucleotide phosphate | cytosol | 1.1.1.100 | ERR1022326.contigs.RAST.CDS.2107 or ERR1022326.contigs.RAST.CDS.2466 or ERR1022326.contigs.RAST.CDS.286 or ERR1022326.contigs.RAST.CDS.2861 | -
3OAS8M9: 8-methyl-nonanoyl-ACPmalonyl-[acyl-carrier-protein] C-acyltransferase (decarboxylating) | 8-methyl-nonanoyl-ACP + proton + Malonyl-[acyl-carrier protein] -> 10-methyl-3-oxo-undecanoyl-ACP + acyl carrier protein + Carbon dioxide | cytosol | 2.3.1.41 | ERR1022326.contigs.RAST.CDS.665 and ERR1022326.contigs.RAST.CDS.2106 | -
3OAR10M11: 10-methyl-3-oxo-undecanoyl-ACPNADP+ oxidoreductase | 10-methyl-3-oxo-undecanoyl-ACP + proton + Nicotinamide adenine dinucleotide phosphate - reduced <-> 10-methyl-3-hydroxy-undecanoyl-ACP + Nicotinamide adenine dinucleotide phosphate | cytosol | 1.1.1.100 | ERR1022326.contigs.RAST.CDS.2466 or ERR1022326.contigs.RAST.CDS.2107 or ERR1022326.contigs.RAST.CDS.2861 or ERR1022326.contigs.RAST.CDS.286 | -
ECOAH12: 3-hydroxyacyl-CoA dehydratase (3-hydroxyisobutyryl-CoA) | 2-Methylprop-2-enoyl-CoA + Water -> (S)-3-Hydroxyisobutyryl-CoA | cytosol | 4.2.1.17 | ERR1022326.contigs.RAST.CDS.2455 | -
ECOAH1R: 3-hydroxyacyl-CoA ((R)-3-hydroxybutanoyl-CoA) | (R)-3-hydroxybutanoyl-CoA(4-) <-> crotonoyl-CoA(4-) + Water | cytosol | 4.2.1.55 | ERR1022326.contigs.RAST.CDS.2327 | -
ECOAH1: 3-hydroxyacyl-CoA dehydratase (3-hydroxybutanoyl-CoA) | (S)-3-hydroxybutanoyl-CoA(4-) <-> crotonoyl-CoA(4-) + Water | cytosol | 4.2.1.17 | ERR1022326.contigs.RAST.CDS.2455 | -
ECOAH9: 2-Methylprop-2-enoyl-CoA (2-Methylbut-2-enoyl-CoA) | 2-methylcrotonoyl-CoA(4-) + Water <-> (2S,3S)-3-hydroxy-2-methylbutanoyl-CoA(4-) | cytosol | 4.2.1.17 | ERR1022326.contigs.RAST.CDS.2455 | -
HACD9: 3-hydroxyacyl-CoA dehydrogenase (2-Methylacetoacetyl-CoA) | (2S,3S)-3-hydroxy-2-methylbutanoyl-CoA(4-) + Nicotinamide adenine dinucleotide <-> 2-methylacetoacetyl-CoA(4-) + proton + Nicotinamide adenine dinucleotide - reduced | cytosol | 1.1.1.35 | unknown gene and ERR1022326.contigs.RAST.CDS.2328 | -
HACD1: 3-hydroxyacyl-CoA dehydrogenase (acetoacetyl-CoA) | Acetoacetyl-CoA + proton + Nicotinamide adenine dinucleotide - reduced <-> (S)-3-hydroxybutanoyl-CoA(4-) + Nicotinamide adenine dinucleotide | cytosol | 1.1.1.35 | ERR1022326.contigs.RAST.CDS.2328 and unknown gene | -
HACD2: 3-hydroxyacyl-CoA dehydrogenase (3-oxohexanoyl-CoA) | 3-Oxohexanoyl-CoA + proton + Nicotinamide adenine dinucleotide - reduced <-> (S)-3-Hydroxyhexanoyl-CoA + Nicotinamide adenine dinucleotide | cytosol | 1.1.1.35 | ERR1022326.contigs.RAST.CDS.2328 and unknown gene | -
HACD3: 3-hydroxyacyl-CoA dehydrogenase (3-oxooctanoyl-CoA) | 3-Oxooctanoyl-CoA + proton + Nicotinamide adenine dinucleotide - reduced <-> (S)-3-Hydroxyoctanoyl-CoA + Nicotinamide adenine dinucleotide | cytosol | 1.1.1.35 | unknown gene and ERR1022326.contigs.RAST.CDS.2328 | -
ECOAH3: 3-hydroxyacyl-CoA dehydratase (3-hydroxyoctanoyl-CoA) | (S)-3-Hydroxyoctanoyl-CoA <-> Water + trans-Oct-2-enoyl-CoA | cytosol | 4.2.1.17 | ERR1022326.contigs.RAST.CDS.2455 | -
HACD4: 3-hydroxyacyl-CoA dehydrogenase (3-oxodecanoyl-CoA) | 3-Oxodecanoyl-CoA + proton + Nicotinamide adenine dinucleotide - reduced <-> (S)-3-Hydroxydecanoyl-CoA + Nicotinamide adenine dinucleotide | cytosol | 1.1.1.35 | ERR1022326.contigs.RAST.CDS.2328 and unknown gene | -
ECOAH4: 3-hydroxyacyl-CoA dehydratase (3-hydroxydecanoyl-CoA) | (S)-3-Hydroxydecanoyl-CoA <-> trans-Dec-2-enoyl-CoA + Water | cytosol | 4.2.1.17 | ERR1022326.contigs.RAST.CDS.2455 | -
HACD5: 3-hydroxyacyl-CoA dehydrogenase (3-oxododecanoyl-CoA) | 3-Oxododecanoyl-CoA + proton + Nicotinamide adenine dinucleotide - reduced <-> (S)-3-Hydroxydodecanoyl-CoA + Nicotinamide adenine dinucleotide | cytosol | 1.1.1.35 | unknown gene and ERR1022326.contigs.RAST.CDS.2328 | -
ECOAH5: 3-hydroxyacyl-CoA dehydratase (3-hydroxydodecanoyl-CoA) | (S)-3-Hydroxydodecanoyl-CoA <-> trans-Dodec-2-enoyl-CoA + Water | cytosol | 4.2.1.17 | ERR1022326.contigs.RAST.CDS.2455 | -
HACD6: 3-hydroxyacyl-CoA dehydrogenase (3-oxotetradecanoyl-CoA) | 3-Oxotetradecanoyl-CoA + proton + Nicotinamide adenine dinucleotide - reduced <-> (S)-3-Hydroxytetradecanoyl-CoA + Nicotinamide adenine dinucleotide | cytosol | 1.1.1.35 | ERR1022326.contigs.RAST.CDS.2328 and unknown gene | -
ECOAH6: 3-hydroxyacyl-CoA dehydratase (3-hydroxytetradecanoyl-CoA) | (S)-3-Hydroxytetradecanoyl-CoA <-> Water + trans-Tetradec-2-enoyl-CoA | cytosol | 4.2.1.17 | ERR1022326.contigs.RAST.CDS.2455 | -
HACD7: 3-hydroxyacyl-CoA dehydrogenase (3-oxohexadecanoyl-CoA) | 3-oxopalmitoyl-CoA(4-) + proton + Nicotinamide adenine dinucleotide - reduced <-> (S)-3-Hydroxyhexadecanoyl-CoA + Nicotinamide adenine dinucleotide | cytosol | 1.1.1.35 | unknown gene and ERR1022326.contigs.RAST.CDS.2328 | -
ECOAH7: 3-hydroxyacyl-CoA dehydratase (3-hydroxyhexadecanoyl-CoA) | (S)-3-Hydroxyhexadecanoyl-CoA <-> Water + trans-Hexadec-2-enoyl-CoA | cytosol | 4.2.1.17 | ERR1022326.contigs.RAST.CDS.2455 | -
HADPCOADH3: 3-hydroxyadipyl-CoA dehydrogenase (NADH) | (3S)-3-Hydroxyadipyl-CoA + Nicotinamide adenine dinucleotide -> proton + Nicotinamide adenine dinucleotide - reduced + 3-Oxoadipyl-CoA | cytosol | 1.1.1.35 | ERR1022326.contigs.RAST.CDS.2328 and unknown gene | -
KAS14: beta-ketoacyl-ACP synthase | Acetyl-ACP + proton + Malonyl-[acyl-carrier protein] -> acyl carrier protein + Acetoacetyl-ACP + Carbon dioxide | cytosol | 2.3.1.41 | ERR1022326.contigs.RAST.CDS.665 and ERR1022326.contigs.RAST.CDS.2106 | -
3OAR40: 3-oxoacyl-[acyl-carrier-protein] reductase (n-C4:0) | Acetoacetyl-ACP + proton + Nicotinamide adenine dinucleotide phosphate - reduced <-> (3R)-3-Hydroxyacyl-[acyl-carrier protein] + Nicotinamide adenine dinucleotide phosphate | cytosol | 1.1.1.100 | ERR1022326.contigs.RAST.CDS.2107 or ERR1022326.contigs.RAST.CDS.2466 or ERR1022326.contigs.RAST.CDS.286 or ERR1022326.contigs.RAST.CDS.2861 | -
C180SN: Fatty acid biosynthesis (n-C18:0) | Acetoacetyl-ACP + 23 proton + 7 Malonyl-[acyl-carrier protein] + 16 Nicotinamide adenine dinucleotide phosphate - reduced -> 7 acyl carrier protein + 7 Carbon dioxide + 8 Water + 16 Nicotinamide adenine dinucleotide phosphate + Octadecanoyl-ACP (n-C18:0ACP) | cytosol | - | - | -